# Tryptophan metabolism - Capillimicrobium parvum
KEGG pathway sbae00380
Organism: Capillimicrobium parvum (Prokaryotes > Bacteria > Actinomycetota > Capillimicrobium)
Genes are placed on KEGG's reference pathway by orthology. The organism may not use every step.
Class: Metabolism > Amino acid metabolism

## Reactions
  L-Tryptophan => L-Formylkynurenine. L-Tryptophan + Oxygen <=> L-Formylkynurenine (R00678, EC 1.13.11.11). Catalysed by tryptophan 2,3-dioxygenase: kynA (DSM104329_00862).
  3-Hydroxy-L-kynurenine => 3-Hydroxyanthranilate. 3-Hydroxy-L-kynurenine + H2O <=> 3-Hydroxyanthranilate + L-Alanine (R02668, EC 3.7.1.3). Catalysed by kynureninase: kynU (DSM104329_01663).
  2-Amino-3-carboxymuconate semialdehyde => 2-Aminomuconate semialdehyde. 2-Amino-3-carboxymuconate semialdehyde <=> 2-Aminomuconate semialdehyde + CO2 (R04323, EC 4.1.1.45). Catalysed by aminocarboxymuconate-semialdehyde decarboxylase: DSM104329_00682.
  3-Hydroxyanthranilate => Cinnavalininate. 2 3-Hydroxyanthranilate + 4 Oxygen <=> Cinnavalininate + 2 Superoxide + 2 Hydrogen peroxide + 2 H+ (R02670, EC 1.11.1.21). Catalysed by catalase-peroxidase: katG (DSM104329_01099).
  Indole-3-acetaldehyde => Indole-3-acetate. Indole-3-acetaldehyde + NAD+ + H2O <=> Indole-3-acetate + NADH + H+ (R02678, EC 1.2.1.3). Catalysed by aldehyde dehydrogenase (NAD+): styD_1 (DSM104329_00746).
  (Indol-3-yl)acetamide => Indole-3-acetate. (Indol-3-yl)acetamide + H2O <=> Indole-3-acetate + Ammonia (R03096, EC 3.5.1.4). Catalysed by amidase: amiB2 (DSM104329_01871), gatA_4 (DSM104329_02951), gatA_5 (DSM104329_03444), nylA (DSM104329_05588).
  3-Indoleacetonitrile => Indole-3-acetate. 3-Indoleacetonitrile + 2 H2O <=> Indole-3-acetate + Ammonia (R03093, EC 3.5.5.1). Catalysed by nitrilase: nitA_2 (DSM104329_00229).
  L-Formylkynurenine => Formylanthranilate. L-Formylkynurenine + H2O <=> Formylanthranilate + L-Alanine (R03936, EC 3.7.1.3). Catalysed by kynureninase: kynU.
  L-Kynurenine => Anthranilate. L-Kynurenine + H2O <=> Anthranilate + L-Alanine (R00987, EC 3.7.1.3). Catalysed by kynureninase: kynU.
  3-Hydroxykynurenamine => 4,8-Dihydroxyquinoline. 3-Hydroxykynurenamine + Oxygen <=> 4,8-Dihydroxyquinoline + Ammonia + Hydrogen peroxide (R04907, EC 1.4.3.4). Catalysed by monoamine oxidase: DSM104329_05364.
  2-Oxoadipate => Glutaryl-CoA. 2-Oxoadipate + CoA + NAD+ <=> Glutaryl-CoA + CO2 + NADH + H+ (R01933, EC 1.2.1.-). Catalysed by dihydrolipoyl dehydrogenase: pdhD (DSM104329_00304), lpdA (DSM104329_01509).
  Glutaryl-CoA => Crotonoyl-CoA. Glutaryl-CoA + Electron-transferring flavoprotein <=> Crotonoyl-CoA + Reduced electron-transferring flavoprotein + CO2 (R02488, EC 1.3.8.6). Catalysed by glutaryl-CoA dehydrogenase: acdA_6 (DSM104329_01922).
  Crotonoyl-CoA => (S)-3-Hydroxybutanoyl-CoA. (S)-3-Hydroxybutanoyl-CoA <=> Crotonoyl-CoA + H2O (R03026, EC 4.2.1.17). Catalysed by 3-hydroxyacyl-CoA dehydrogenase / enoyl-CoA hydratase / 3-hydroxybutyryl-CoA epimerase: fadJ_2 (DSM104329_02812).
  (S)-3-Hydroxybutanoyl-CoA => Acetoacetyl-CoA. (S)-3-Hydroxybutanoyl-CoA + NAD+ <=> Acetoacetyl-CoA + NADH + H+ (R01975, EC 1.1.1.35). Catalysed by 3-hydroxyacyl-CoA dehydrogenase / enoyl-CoA hydratase / 3-hydroxybutyryl-CoA epimerase: fadJ_2.
  Acetoacetyl-CoA => Acetyl-CoA. 2 Acetyl-CoA <=> CoA + Acetoacetyl-CoA (R00238, EC 2.3.1.9). Catalysed by acetyl-CoA C-acetyltransferase: fadA_1 (DSM104329_01214), mmgA (DSM104329_01417), paaJ_2 (DSM104329_02282), fadA_2 (DSM104329_02811).
  5-Hydroxykynurenamine => 4,6-Dihydroxyquinoline. 5-Hydroxykynurenamine + H2O + Oxygen <=> 4,6-Dihydroxyquinoline + Ammonia + Hydrogen peroxide + H2O (R04908, EC 1.4.3.4). Catalysed by monoamine oxidase: DSM104329_05364.
  Serotonin => 5-Hydroxyindoleacetaldehyde. Serotonin + H2O + Oxygen <=> 5-Hydroxyindoleacetaldehyde + Ammonia + Hydrogen peroxide (R02908, EC 1.4.3.4). Catalysed by monoamine oxidase: DSM104329_05364.
  5-Hydroxyindoleacetaldehyde => 5-Hydroxyindoleacetate. 5-Hydroxyindoleacetaldehyde + NAD+ + H2O <=> 5-Hydroxyindoleacetate + H+ + NADH (R04903, EC 1.2.1.3). Catalysed by aldehyde dehydrogenase (NAD+): styD_1.
  Tryptamine => Indole-3-acetaldehyde. Tryptamine + H2O + Oxygen <=> Indole-3-acetaldehyde + Ammonia + Hydrogen peroxide (R02173, EC 1.4.3.4). Catalysed by monoamine oxidase: DSM104329_05364.
